AMP biosynthesis via de novo pathway in Tsukamurella pulmonis

Class: Purine metabolism. Proteins placed by automatic annotation (unreviewed entries).

Sub-pathway: AMP from IMP
Step 1 of 2: adenylosuccinate synthase (EC 6.3.4.4). Genes: purA (SAMN04489765_4279, A0A1H1HKS6)
  IMP + L-aspartate + GTP = N(6)-(1,2-dicarboxyethyl)-AMP + GDP + phosphate + 2 H(+) [RHEA:15753]
Step 2 of 2: adenylosuccinate lyase (EC 4.3.2.2). Genes: SAMN04489765_0984 (A0A1H1C2G2)
  N(6)-(1,2-dicarboxyethyl)-AMP = fumarate + AMP [RHEA:16853]
  (2S)-2-[5-amino-1-(5-phospho-beta-D-ribosyl)imidazole-4-carboxamido]succinate = 5-amino-1-(5-phospho-beta-D-ribosyl)imidazole-4-carboxamide + fumarate [RHEA:23920]
